# Phosphatidylinositol signaling system - Lolium perenne (perennial ryegrass)
KEGG pathway lper04070
Organism: Lolium perenne (perennial ryegrass) (Eukaryotes > Plants > Monocots > Grass family)
Derived from the reference map by orthology, which does not show that the pathway is active here.
Class: Environmental Information Processing > Signal transduction

Reactions:
  1D-myo-Inositol 3-phosphate => myo-Inositol. 1D-myo-Inositol 3-phosphate + H2O <=> myo-Inositol + Orthophosphate (R01187, EC 3.1.3.25). Catalysed by myo-inositol-1(or 4)-monophosphatase: 127307973; inositol-phosphate phosphatase / L-galactose 1-phosphate phosphatase: 127323229; inositol-phosphate phosphatase / L-galactose 1-phosphate phosphatase / histidinol-phosphatase: 127342405.
  myo-Inositol + CDP-diacylglycerol => 1-Phosphatidyl-D-myo-inositol. CDP-diacylglycerol + myo-Inositol <=> CMP + 1-Phosphatidyl-D-myo-inositol (R01802, EC 2.7.8.11). Catalysed by CDP-diacylglycerol--inositol 3-phosphatidyltransferase: 127336023.
  1-Phosphatidyl-D-myo-inositol => 1,2-Diacyl-sn-glycerol + Inositol 1-phosphate. 1-Phosphatidyl-D-myo-inositol + H2O <=> Inositol 1-phosphate + 1,2-Diacyl-sn-glycerol (R03332, EC 3.1.4.11). Catalysed by phosphatidylinositol phospholipase C, delta: 127295847, 127300194, 127331346, 127344834.
  Inositol 1-phosphate => myo-Inositol. Inositol 1-phosphate + H2O <=> myo-Inositol + Orthophosphate (R01185, EC 3.1.3.25). Catalysed by myo-inositol-1(or 4)-monophosphatase: 127307973; inositol-phosphate phosphatase / L-galactose 1-phosphate phosphatase: 127323229; inositol-phosphate phosphatase / L-galactose 1-phosphate phosphatase / histidinol-phosphatase: 127342405.
  1,2-Diacyl-sn-glycerol => Phosphatidate. ATP + 1,2-Diacyl-sn-glycerol <=> ADP + Phosphatidate (R02240, EC 2.7.1.107). Catalysed by diacylglycerol kinase (ATP): 127299117, 127300749, 127301078, 127305638, 127326266, 127332517, 127337039, 127344045.
  Phosphatidate => CDP-diacylglycerol. CTP + Phosphatidate <=> Diphosphate + CDP-diacylglycerol (R01799, EC 2.7.7.41). Catalysed by phosphatidate cytidylyltransferase: 127321613, 127341465, 127343951.
  1-Phosphatidyl-D-myo-inositol => 1-Phosphatidyl-1D-myo-inositol 4-phosphate. ATP + 1-Phosphatidyl-D-myo-inositol <=> ADP + 1-Phosphatidyl-1D-myo-inositol 4-phosphate (R03361, EC 2.7.1.67). Catalysed by phosphatidylinositol 4-kinase A: 127293192; phosphatidylinositol 4-kinase B: 127294110.
  1-Phosphatidyl-1D-myo-inositol 4-phosphate => 1-Phosphatidyl-D-myo-inositol 4,5-bisphosphate. ATP + 1-Phosphatidyl-1D-myo-inositol 4-phosphate <=> ADP + 1-Phosphatidyl-D-myo-inositol 4,5-bisphosphate (R03469, EC 2.7.1.68). Catalysed by 1-phosphatidylinositol-4-phosphate 5-kinase: 127292679, 127293244, 127293276, 127294117, 127294750, 127296145, 127299704, 127305531, 127317675, 127317754, 127321603, 127331777, 127332166.
  1-Phosphatidyl-D-myo-inositol 4,5-bisphosphate => D-myo-Inositol 1,4,5-trisphosphate + 1,2-Diacyl-sn-glycerol. 1-Phosphatidyl-D-myo-inositol 4,5-bisphosphate + H2O <=> D-myo-Inositol 1,4,5-trisphosphate + 1,2-Diacyl-sn-glycerol (R03435, EC 3.1.4.11). Catalysed by phosphatidylinositol phospholipase C, delta: 127295847, 127300194, 127331346, 127344834.
  1D-myo-Inositol 1,4-bisphosphate => myo-Inositol 4-phosphate. 1D-myo-Inositol 1,3,4-trisphosphate + H2O <=> D-myo-Inositol 3,4-bisphosphate + Orthophosphate (R03427, EC 3.1.3.57). Catalysed by 3'(2'), 5'-bisphosphate nucleotidase / inositol polyphosphate 1-phosphatase: 127299634.
  myo-Inositol 4-phosphate => myo-Inositol. myo-Inositol 4-phosphate + H2O <=> myo-Inositol + Orthophosphate (R01186, EC 3.1.3.25). Catalysed by myo-inositol-1(or 4)-monophosphatase: 127307973; inositol-phosphate phosphatase / L-galactose 1-phosphate phosphatase: 127323229; inositol-phosphate phosphatase / L-galactose 1-phosphate phosphatase / histidinol-phosphatase: 127342405.
  1D-myo-Inositol 1,3,4-trisphosphate => D-myo-Inositol 3,4-bisphosphate. 1D-myo-Inositol 1,4-bisphosphate + H2O <=> myo-Inositol 4-phosphate + Orthophosphate (R03393, EC 3.1.3.57). Catalysed by 3'(2'), 5'-bisphosphate nucleotidase / inositol polyphosphate 1-phosphatase: 127299634.
  1D-myo-Inositol 1,3,4-trisphosphate => 1D-myo-Inositol 1,3,4,6-tetrakisphosphate. ATP + 1D-myo-Inositol 1,3,4-trisphosphate <=> ADP + 1D-myo-Inositol 1,3,4,6-tetrakisphosphate (R03429, EC 2.7.1.159). Catalysed by inositol-1,3,4-trisphosphate 5/6-kinase / inositol-tetrakisphosphate 1-kinase: 127293068, 127294426, 127296312, 127298034, 127312697, 127317861.
  1D-myo-Inositol 1,3,4,6-tetrakisphosphate => 1D-myo-Inositol 1,3,4,5,6-pentakisphosphate. ATP + 1D-myo-Inositol 1,3,4,6-tetrakisphosphate <=> ADP + 1D-myo-Inositol 1,3,4,5,6-pentakisphosphate (R03478, EC 2.7.1.140). Catalysed by inositol-polyphosphate multikinase: 127334654.
  1D-myo-Inositol 1,3,4,5,6-pentakisphosphate => Phytic acid. Phytic acid + ADP <=> 1D-myo-Inositol 1,3,4,5,6-pentakisphosphate + ATP (R05202, EC 2.7.1.158). Catalysed by inositol-pentakisphosphate 2-kinase: 127336802.
  Phytic acid => 1-Diphosinositol pentakisphosphate. ATP + Phytic acid <=> ADP + 1-Diphosinositol pentakisphosphate (R05799, EC 2.7.4.24). Catalysed by inositol-hexakisphosphate/diphosphoinositol-pentakisphosphate 1-kinase: 127293396, 127344011.
  5-PP-InsP5 => 1D-myo-Inositol 1,5-bis(diphosphate) 2,3,4,6-tetrakisphosphate. ATP + 5-PP-InsP5 <=> ADP + 1D-myo-Inositol 1,5-bis(diphosphate) 2,3,4,6-tetrakisphosphate (R08964, EC 2.7.4.24). Catalysed by inositol-hexakisphosphate/diphosphoinositol-pentakisphosphate 1-kinase: 127293396, 127344011.
  1D-myo-Inositol 1,3,4,5-tetrakisphosphate => 1D-myo-Inositol 1,3,4,5,6-pentakisphosphate. ATP + 1D-myo-Inositol 1,3,4,5-tetrakisphosphate <=> ADP + 1D-myo-Inositol 1,3,4,5,6-pentakisphosphate (R10953, EC 2.7.1.151). Catalysed by inositol-polyphosphate multikinase: 127334654.
  D-myo-Inositol 1,4,5-trisphosphate => 1D-myo-Inositol 1,4,5,6-tetrakisphosphate. ATP + D-myo-Inositol 1,4,5-trisphosphate <=> ADP + 1D-myo-Inositol 1,4,5,6-tetrakisphosphate (R05800, EC 2.7.1.151). Catalysed by inositol-polyphosphate multikinase: 127334654.
  1D-myo-Inositol 1,4,5,6-tetrakisphosphate => 1D-myo-Inositol 1,3,4,5,6-pentakisphosphate. ATP + 1D-myo-Inositol 1,4,5,6-tetrakisphosphate <=> ADP + 1D-myo-Inositol 1,3,4,5,6-pentakisphosphate (R05801, EC 2.7.1.151). Catalysed by inositol-polyphosphate multikinase: 127334654.
  1-Phosphatidyl-1D-myo-inositol 3-phosphate => 1-Phosphatidyl-D-myo-inositol. 1-Phosphatidyl-1D-myo-inositol 3-phosphate + H2O <=> 1-Phosphatidyl-D-myo-inositol + Orthophosphate (R03363, EC 3.1.3.67). Catalysed by phosphatidylinositol-3,4,5-trisphosphate 3-phosphatase and dual-specificity protein phosphatase PTEN: 127319572.
  1-Phosphatidyl-D-myo-inositol => 1-Phosphatidyl-1D-myo-inositol 3-phosphate. ATP + 1-Phosphatidyl-D-myo-inositol <=> ADP + 1-Phosphatidyl-1D-myo-inositol 3-phosphate (R03362, EC 2.7.1.137). Catalysed by phosphatidylinositol 3-kinase: 127317966.
  1-Phosphatidyl-1D-myo-inositol 3-phosphate => 1-Phosphatidyl-1D-myo-inositol 3,5-bisphosphate. ATP + 1-Phosphatidyl-1D-myo-inositol 3-phosphate <=> ADP + 1-Phosphatidyl-1D-myo-inositol 3,5-bisphosphate (R05802, EC 2.7.1.150). Catalysed by 1-phosphatidylinositol-3-phosphate 5-kinase: 127300913, 127301307, 127314146, 127317339, 127318511, 127324160, 127332420, 127344187.
  1-Phosphatidyl-1D-myo-inositol 3,5-bisphosphate => 1-Phosphatidyl-1D-myo-inositol 5-phosphate. 1-Phosphatidyl-1D-myo-inositol 3,5-bisphosphate + H2O <=> 1-Phosphatidyl-1D-myo-inositol 5-phosphate + Orthophosphate (R10928, EC 3.1.3.95). Catalysed by myotubularin-related protein 1/2: 127316333.
  Phosphatidylinositol-3,4,5-trisphosphate => 1-Phosphatidyl-D-myo-inositol 4,5-bisphosphate. Phosphatidylinositol-3,4,5-trisphosphate + H2O <=> 1-Phosphatidyl-D-myo-inositol 4,5-bisphosphate + Orthophosphate (R04513, EC 3.1.3.67). Catalysed by phosphatidylinositol-3,4,5-trisphosphate 3-phosphatase and dual-specificity protein phosphatase PTEN: 127319572.
  1-Phosphatidyl-1D-myo-inositol 4-phosphate => 1,2-Diacyl-sn-glycerol + 1D-myo-Inositol 1,4-bisphosphate. 1-Phosphatidyl-1D-myo-inositol 4-phosphate + H2O <=> 1D-myo-Inositol 1,4-bisphosphate + 1,2-Diacyl-sn-glycerol (R10952, EC 3.1.4.11). Catalysed by phosphatidylinositol phospholipase C, delta: 127295847, 127300194, 127331346, 127344834.
  1-Phosphatidyl-1D-myo-inositol 4-phosphate => 1-Phosphatidyl-D-myo-inositol. 1-Phosphatidyl-1D-myo-inositol 4-phosphate + H2O <=> 1-Phosphatidyl-D-myo-inositol + Orthophosphate (R11680, EC 3.1.3.-). Catalysed by phosphatidylinositol 4-phosphatase: 127299799, 127341670.
  1-Phosphatidyl-D-myo-inositol => 1-Phosphatidyl-1D-myo-inositol 5-phosphate. ATP + 1-Phosphatidyl-D-myo-inositol <=> ADP + 1-Phosphatidyl-1D-myo-inositol 5-phosphate (R10951, EC 2.7.1.150). Catalysed by 1-phosphatidylinositol-3-phosphate 5-kinase: 127300913, 127301307, 127314146, 127317339, 127318511, 127324160, 127332420, 127344187.

Other genes on the map:
  127292916: calmodulin-like protein 4 [K02183]
  127294777: uncharacterized protein [K02183]
  127295526: calmodulin-1 [K02183]
  127299944: uncharacterized protein [K02183]
  127318072: probable calcium-binding protein CML9 [K02183]
  127318080: calmodulin-2 [K02183]
  127331440: calmodulin-1 [K02183]
  127342545: calmodulin-3 [K02183]
  127344880: calmodulin-3 [K02183]
